Organism: Olea europaea
Source: MapMan bin assignment (PLAZA 5.0)

Genes assigned to this bin (1):
- Oeu039115.1

MapMan bin: Vesicle trafficking > endocytic trafficking > ESCRT-mediated sorting > ESCRT-III complex > regulatory component PROS
Identifier: 22.4.1.3.8
Parent bin: Vesicle trafficking > endocytic trafficking > ESCRT-mediated sorting > ESCRT-III complex
